Urate degradation in Aspergillus leporis

Class: Purine metabolism. Proteins placed by automatic annotation (unreviewed entries).

Sub-pathway: (S)-allantoin from urate
Step 1 of 3: factor independent urate hydroxylase (EC 1.7.3.3). Genes: BDV29DRAFT_66178 (A0A5N5WLN7)
  urate + O2 + H2O = 5-hydroxyisourate + H2O2 [RHEA:21368]
